Organism: Mucilaginibacter xinganensis. Proteins placed by automatic annotation (unreviewed entries).

Sub-pathway: (S)-malate from fumarate
Step 1 of 1: fumarate hydratase (EC 4.2.1.2). Genes: fumC (MuYL_4744, A0A223P3E4)
  (S)-malate = fumarate + H2O [RHEA:12460]

Sub-pathway: isocitrate from oxaloacetate
Step 1 of 2: citrate synthase (unknown stereospecificity) (EC 2.3.3.16); citrate (Si)-synthase (EC 2.3.3.1). Genes: MuYL_1925 (A0A223NWA6)
  oxaloacetate + acetyl-CoA + H2O = citrate + CoA + H(+) [RHEA:16845]
Step 2 of 2: aconitate hydratase (EC 4.2.1.3). Genes: MuYL_1015 (A0A223NSN1)
  citrate = D-threo-isocitrate [RHEA:10336]

Sub-pathway: succinate from succinyl-CoA (ligase route)
Step 1 of 1: succinate--CoA ligase (ADP-forming) (EC 6.2.1.5); succinate--CoA ligase (GDP-forming) (EC 6.2.1.4). Genes: sucC (MuYL_2421, A0A223NXJ3), sucD (MuYL_3825, A0A223P115)
  succinate + ATP + CoA = succinyl-CoA + ADP + phosphate [RHEA:17661]
  GTP + succinate + CoA = succinyl-CoA + GDP + phosphate [RHEA:22120]

Pathway: tricarboxylic acid cycle (carbohydrate metabolism) in Mucilaginibacter xinganensis.
